Protein homeostasis > ubiquitin-proteasome system > 26S proteasome > 20S core particle > beta-type components > component beta type-2
Quercus lobata, MapMan bin assignment (PLAZA 5.0)

Identifier: 19.2.5.1.2.2
Parent bin: Protein homeostasis > ubiquitin-proteasome system > 26S proteasome > 20S core particle > beta-type components

Genes assigned to this bin (3):
- LOC115976550 (proteasome subunit beta type-7-B)
- LOC115979502 (proteasome subunit beta type-7-A-like)
- QL03p056432
